L-valine biosynthesis in Kushneria konosiri

Class: Amino-acid biosynthesis. Proteins placed by automatic annotation (unreviewed entries).

Sub-pathway: L-valine from pyruvate
Step 1 of 4: acetolactate synthase (EC 2.2.1.6). Genes: B9G99_09670 (A0A2Z2H731), B9G99_09665 (A0A2Z2HD37)
  2 pyruvate + H(+) = (2S)-2-acetolactate + CO2 [RHEA:25249]
Step 2 of 4: ketol-acid reductoisomerase (NADP(+)) (EC 1.1.1.86); ketol-acid reductoisomerase [NAD(P)(+)] (EC 1.1.1.383). Genes: ilvC (B9G99_09675, A0A2Z2H6Q9)
  (2R)-2,3-dihydroxy-3-methylbutanoate + NADP(+) = (2S)-2-acetolactate + NADPH + H(+) [RHEA:22068]
  (2R,3R)-2,3-dihydroxy-3-methylpentanoate + NADP(+) = (S)-2-ethyl-2-hydroxy-3-oxobutanoate + NADPH + H(+) [RHEA:13493]
Step 3 of 4: dihydroxy-acid dehydratase (EC 4.2.1.9). Genes: ilvD (B9G99_08525, A0A2Z2HC03)
  (2R)-2,3-dihydroxy-3-methylbutanoate = 3-methyl-2-oxobutanoate + H2O [RHEA:24809]
  (2R,3R)-2,3-dihydroxy-3-methylpentanoate = (S)-3-methyl-2-oxopentanoate + H2O [RHEA:27694]
Step 4 of 4: branched-chain-amino-acid transaminase (EC 2.6.1.42). Genes: B9G99_09800 (A0A2Z2HAP6)
  L-isoleucine + 2-oxoglutarate = (S)-3-methyl-2-oxopentanoate + L-glutamate [RHEA:24801]
  L-valine + 2-oxoglutarate = 3-methyl-2-oxobutanoate + L-glutamate [RHEA:24813]
  L-leucine + 2-oxoglutarate = 4-methyl-2-oxopentanoate + L-glutamate [RHEA:18321]
